Organism: Micromonas commoda
Source: MapMan bin assignment (PLAZA 5.0)

Genes assigned to this bin (1):
- MCO04G206

MapMan bin: Solute transport > carrier-mediated transport > phosphate transporter (PHT2)
Identifier: 24.2.17
Parent bin: Solute transport > carrier-mediated transport
